Malonyl-CoA biosynthesis in Larus smithsonianus

Class: Lipid metabolism. Proteins placed by automatic annotation (unreviewed entries).

Other members. Genes: Acac (LARSMI_R06118, A0A852GSV3)
